Organism: Gymnodraco acuticeps. Proteins placed by automatic annotation (unreviewed entries).

Sub-pathway: GMP from XMP (L-Gln route)
Step 1 of 1: GMP synthase (glutamine-hydrolyzing) (EC 6.3.5.2). Genes: gmps (A0A6P8USC0)
  XMP + L-glutamine + ATP + H2O = GMP + L-glutamate + AMP + diphosphate + 2 H(+) [RHEA:11680]

Pathway: GMP biosynthesis (purine metabolism) in Gymnodraco acuticeps.
